Pathway: Progesterone-mediated oocyte maturation - Crotalus tigris (Tiger rattlesnake)
KEGG pathway ctig04914
Organism: Crotalus tigris (Tiger rattlesnake) (Eukaryotes > Animals > Reptiles > Squamata)
Genes are placed on KEGG's reference pathway by orthology. The organism may not use every step.
Class: Organismal Systems > Endocrine system

## Interactions and regulation (reference wiring, genes placed by orthology)
SPDYA/SPDYC activates CDK1 and CDK2.
Progesterone activates PGR.
PGR activates PIK3CB group (PIK3CB, PIK3CA, PIK3CD, PIK3R2, PIK3R1, 120299739 [PIK3CA_B_D], 120297322 [PIK3R1_2_3]) and MAPK9 group (MAPK9, MAPK8, MAPK13, MAPK14, MAPK11, MAPK12, 120307740 [JNK]).
GNAI3/GNAI2/120299803 [GNAI] inhibits ADCY1 group (ADCY1, ADCY2, ADCY3, ADCY4, ADCY5, ADCY6, ADCY7, ADCY8, ADCY9).
ADCY1 group is linked to PRKACB/120309375 [PKA] via 3',5'-Cyclic AMP.
AURKA activates CPEB1 group (CPEB1, CPEB4, 120304927 [CPEB], 120306908 [CPEB]) by phosphorylation.
HSP90AB1/HSP90AA1 activates MOS.
MOS activates MAP2K1 by phosphorylation.
MAP2K1 activates MAPK1/120304407 [ERK] by phosphorylation.
MAPK1/120304407 [ERK] activates RPS6KA6 group (RPS6KA6, RPS6KA1, RPS6KA3, 120308075 [RPS6KA]) by phosphorylation.
RPS6KA6 group activates BUB1 by phosphorylation.
RPS6KA6 group inhibits PKMYT1 by phosphorylation.
PKMYT1 inhibits CDK1 by phosphorylation.
BUB1 acts indirectly on MAD1L1/MAD2L1/MAD2L2.
MAD1L1/MAD2L1/MAD2L2 inhibits FZR1.
FZR1 acts indirectly on ANAPC1 group (ANAPC1, ANAPC2, CDC27, ANAPC4, ANAPC5, CDC16, ANAPC7, CDC23, ANAPC10, ANAPC11, CDC26, ANAPC13, ANAPC15, ANAPC16).
PLK1 activates CDC25B/CDC25C/CDC25A by phosphorylation.
CDC25B/CDC25C/CDC25A activates CDK1 by dephosphorylation.
120311349 [INS] activates IGF1R.
IGF1R acts indirectly on PIK3CB group and KRAS/120304533 [KRAS].
PIK3CB group is linked to AKT1/AKT2/AKT3 via Phosphatidylinositol-3,4,5-trisphosphate/1-Phosphatidyl-1D-myo-inositol 3,4-bisphosphate.
AKT1/AKT2/AKT3 activates PDE3B by phosphorylation.
KRAS/120304533 [KRAS] activates BRAF/RAF1/ARAF.
IGF1 activates IGF1R.
CCNB1 binds CDK1.

## Genes
120299739: phosphatidylinositol 4,5-bisphosphate 3-kinase catalytic subunit alpha isoform-like isoform X1 [K00922; EC 2.7.1.153]
PIK3CB (120308507): phosphatidylinositol 4,5-bisphosphate 3-kinase catalytic subunit beta isoform isoform X1 [K00922; EC 2.7.1.153]
PIK3CA (120313478): phosphatidylinositol 4,5-bisphosphate 3-kinase catalytic subunit alpha isoform [K00922; EC 2.7.1.153]
PIK3CD (120319021): phosphatidylinositol 4,5-bisphosphate 3-kinase catalytic subunit delta isoform isoform X1 [K00922; EC 2.7.1.153]
CDK1 (120318546): cyclin-dependent kinase 1 [K02087; EC 2.7.11.22, 2.7.11.23]
BUB1 (120297824): mitotic checkpoint serine\/threonine-protein kinase BUB1 isoform X1 [K02178; EC 2.7.11.1]
CDK2 (120300596): cyclin-dependent kinase 2 [K02206; EC 2.7.11.22]
MAD2L1 (120297507): mitotic spindle assembly checkpoint protein MAD2 [K02537]
120304927: cytoplasmic polyadenylation element-binding protein [K02602]
CPEB1 (120306386): cytoplasmic polyadenylation element-binding protein [K02602]
120306908: cytoplasmic polyadenylation element-binding protein [K02602]
CPEB4 (120311932): cytoplasmic polyadenylation element-binding protein [K02602]
120297322: phosphoinositide-3-kinase regulatory subunit alpha/beta/delta [K02649]
PIK3R2 (120305981): phosphatidylinositol 3-kinase regulatory subunit beta isoform X1 [K02649]
PIK3R1 (120318076): phosphatidylinositol 3-kinase regulatory subunit alpha isoform X1 [K02649]
ANAPC1 (120299610): anaphase-promoting complex subunit 1 [K03348]
ANAPC2 (120308609): anaphase-promoting complex subunit 2 [K03349]
CDC27 (120315076): anaphase-promoting complex subunit 3 [K03350]
ANAPC4 (120316189): anaphase-promoting complex subunit 4 [K03351]
ANAPC5 (120316794): anaphase-promoting complex subunit 5 [K03352]
CDC16 (120310582): anaphase-promoting complex subunit 6 [K03353]
ANAPC7 (120316727): anaphase-promoting complex subunit 7 [K03354]
CDC23 (120304017): anaphase-promoting complex subunit 8 [K03355]
ANAPC10 (120306206): anaphase-promoting complex subunit 10 [K03357]
ANAPC11 (120308520): anaphase-promoting complex subunit 11 [K03358]
CDC26 (120298861): anaphase-promoting complex subunit 12 [K03359]
FZR1 (120304335): cell division cycle 20-like protein 1, cofactor of APC complex [K03364]
HSP90AB1 (120309618): molecular chaperone HtpG [K04079]
HSP90AA1 (120317853): molecular chaperone HtpG [K04079]
PRKACB (120297855): cAMP-dependent protein kinase catalytic subunit beta isoform X1 [K04345; EC 2.7.11.11]
120309375: cAMP-dependent protein kinase catalytic subunit alpha-like [K04345; EC 2.7.11.11]
BRAF (120316323): serine\/threonine-protein kinase B-raf isoform X1 [K04365; EC 2.7.11.1]
RAF1 (120307629): RAF proto-oncogene serine/threonine-protein kinase isoform X1 [K04366; EC 2.7.11.1]
MOS (120311673): proto-oncogene serine\/threonine-protein kinase mos [K04367; EC 2.7.11.1]
MAP2K1 (120320137): dual specificity mitogen-activated protein kinase kinase 1 [K04368; EC 2.7.12.2]
MAPK1 (120303124): mitogen-activated protein kinase 1 [K04371; EC 2.7.11.24]
120304407: mitogen-activated protein kinase 1-like [K04371; EC 2.7.11.24]
RPS6KA6 (120302875): ribosomal protein S6 kinase alpha-6 isoform X1 [K04373; EC 2.7.11.1]
RPS6KA1 (120304080): ribosomal protein S6 kinase alpha-1 isoform X1 [K04373; EC 2.7.11.1]
120308075: ribosomal protein S6 kinase alpha-2 isoform X1 [K04373; EC 2.7.11.1]
RPS6KA3 (120314296): ribosomal protein S6 kinase alpha-3 isoform X1 [K04373; EC 2.7.11.1]
120307740: mitogen-activated protein kinase 10 isoform X1 [K04440; EC 2.7.11.24]
MAPK9 (120317739): mitogen-activated protein kinase 9 isoform X1 [K04440; EC 2.7.11.24]
MAPK8 (120319588): mitogen-activated protein kinase 8 isoform X1 [K04440; EC 2.7.11.24]
MAPK13 (120298965): mitogen-activated protein kinase 13 [K04441; EC 2.7.11.24]
MAPK14 (120298976): mitogen-activated protein kinase 14 isoform X1 [K04441; EC 2.7.11.24]
MAPK11 (120306032): mitogen-activated protein kinase 11 isoform X1 [K04441; EC 2.7.11.24]
MAPK12 (120306038): mitogen-activated protein kinase 12 isoform X1 [K04441; EC 2.7.11.24]
AKT1 (120312169): RAC-alpha serine/threonine-protein kinase isoform X1 [K04456; EC 2.7.11.1]
AKT2 (120316371): RAC-beta serine/threonine-protein kinase isoform X1 [K04456; EC 2.7.11.1]
AKT3 (120318620): RAC-gamma serine/threonine-protein kinase isoform X1 [K04456; EC 2.7.11.1]
120311349: insulin [K04526]
GNAI3 (120298914): guanine nucleotide-binding protein G(i) subunit alpha [K04630]
120299803: guanine nucleotide-binding protein G(i) subunit alpha-1 [K04630]
GNAI2 (120303834): guanine nucleotide-binding protein G(i) subunit alpha-2 isoform X1 [K04630]
IGF1R (120316466): insulin-like growth factor 1 receptor isoform X1 [K05087; EC 2.7.10.1]
IGF1 (120305865): insulin-like growth factor 1 [K05459]
CDC25B (120303935): M-phase inducer phosphatase 2 [K05866; EC 3.1.3.48]
CDC25C (120304014): M-phase inducer phosphatase 3 isoform X1 [K05867; EC 3.1.3.48]
CCNB1 (120303845): G2/mitotic-specific cyclin-B1 [K05868]
CCNA2 (120297485): cyclin-A [K06627]
CCNA1 (120300828): cyclin-A [K06627]
PLK1 (120310832): serine\/threonine-protein kinase PLK1 [K06631; EC 2.7.11.21]
PKMYT1 (120309030): membrane-associated tyrosine- and threonine-specific cdc2-inhibitory kinase [K06633; EC 2.7.11.1]
CDC25A (120319681): M-phase inducer phosphatase 1 isoform X1 [K06645; EC 3.1.3.48]
MAD1L1 (120315710): mitotic spindle assembly checkpoint protein MAD1 [K06679]
120304533: GTPase KRas [K07827]
KRAS (120309804): GTPase KRas isoform X1 [K07827]
ADCY1 (120312767): adenylate cyclase type 1 isoform X1 [K08041; EC 4.6.1.1]
ADCY2 (120301698): adenylate cyclase type 2 isoform X1 [K08042; EC 4.6.1.1]
ADCY3 (120309099): adenylate cyclase type 3 isoform X1 [K08043; EC 4.6.1.1]
ADCY4 (120314849): adenylate cyclase type 4 isoform X1 [K08044; EC 4.6.1.1]
ADCY5 (120311904): adenylate cyclase type 5 [K08045; EC 4.6.1.1]
ADCY6 (120302331): adenylate cyclase type 6 isoform X1 [K08046; EC 4.6.1.1]
ADCY7 (120312119): adenylate cyclase type 7 isoform X1 [K08047; EC 4.6.1.1]
ADCY8 (120304822): adenylate cyclase type 8 isoform X1 [K08048; EC 4.6.1.1]
ADCY9 (120315776): adenylate cyclase type 9 [K08049; EC 4.6.1.1]
PGR (120305933): progesterone receptor isoform X1 [K08556]
SPDYA (120305345): speedy [K08694]
SPDYC (120318549): speedy [K08694]
STK10 (120312050): serine\/threonine-protein kinase 10 isoform X1 [K08837; EC 2.7.11.1]
ARAF (120306657): serine\/threonine-protein kinase A-Raf isoform X1 [K08845; EC 2.7.11.1]
KIF22 (120302259): kinesin-like protein KIF22 [K10403]
AURKA (120307946): aurora kinase A [K11481; EC 2.7.11.1]
ANAPC13 (120315553): anaphase-promoting complex subunit 13 [K12456]
PDE3B (120308483): cGMP-inhibited 3',5'-cyclic phosphodiesterase B [K13296; EC 3.1.4.17]
MAD2L2 (120313266): mitotic spindle assembly checkpoint protein MAD2B [K13728]
CCNB3 (120313233): G2/mitotic-specific cyclin-B3 [K21771]
ANAPC15 (120320221): anaphase-promoting complex subunit 15 [K25228]
ANAPC16 (120299653): anaphase-promoting complex subunit 16 [K25229]
